Nicotine addiction - Prionailurus bengalensis (leopard cat)
KEGG pathway pbg05033
Organism: Prionailurus bengalensis (leopard cat) (Eukaryotes > Animals > Mammals > Carnivora)
The steps and any description are KEGG's general ones. This genome's genes are matched to them by orthology.
Class: Human Diseases > Substance dependence

Interactions and regulation (reference wiring, genes placed by orthology)
* Acetylcholine activates CHRNA6.
* Nicotine binds CHRNA6.
* 4-Aminobutanoate activates GABRA5 group (GABRA5, GABRA3, GABRA4, GABRA2, GABRA1, GABRA6, GABRB3, GABRB1, GABRB2, GABRG3, GABRG1, GABRG2, GABRD, GABRE, GABRQ, GABRP, GABRR1, GABRR2, GABRR3).
* Acetylcholine activates CHRNA4/CHRNB2.
* Nicotine binds CHRNA4/CHRNB2.
* Acetylcholine activates CHRNA7.
* Nicotine activates CHRNA7.
* L-Glutamate activates GRIN1 group (GRIN1, GRIN2A, GRIN2B, GRIN2C, GRIN2D, GRIN3A, GRIN3B) and GRIA1 group (GRIA1, GRIA2, GRIA3, GRIA4).

Genes
* CACNA1A (122486958): voltage-dependent P/Q-type calcium channel subunit alpha-1A isoform X1 [K04344]
* CHRNA4 (122467166): nicotinic acetylcholine receptor alpha-4 [K04806]
* CHRNA6 (122472893): nicotinic acetylcholine receptor alpha-6 [K04808]
* CHRNA7 (122468339): nicotinic acetylcholine receptor alpha-7 [K04809]
* CHRNB2 (122476119): nicotinic acetylcholine receptor beta-2 [K04813]
* CACNA1B (122475057): voltage-dependent N-type calcium channel subunit alpha-1B isoform X1 [K04849]
* GABRA5 (122468355): gamma-aminobutyric acid receptor subunit alpha [K05175]
* GABRA3 (122478036): gamma-aminobutyric acid receptor subunit alpha [K05175]
* GABRA4 (122478924): gamma-aminobutyric acid receptor subunit alpha [K05175]
* GABRA2 (122478927): gamma-aminobutyric acid receptor subunit alpha [K05175]
* GABRA1 (122492869): gamma-aminobutyric acid receptor subunit alpha [K05175]
* GABRA6 (122492883): gamma-aminobutyric acid receptor subunit alpha [K05175]
* GABRB3 (122468353): gamma-aminobutyric acid receptor subunit beta [K05181]
* GABRB1 (122478922): gamma-aminobutyric acid receptor subunit beta [K05181]
* GABRB2 (122492895): gamma-aminobutyric acid receptor subunit beta [K05181]
* GABRD (122479813): gamma-aminobutyric acid receptor subunit delta [K05184]
* GABRE (122477332): gamma-aminobutyric acid receptor subunit epsilon [K05185]
* GABRG3 (122468356): gamma-aminobutyric acid receptor subunit gamma [K05186]
* GABRG1 (122478928): gamma-aminobutyric acid receptor subunit gamma [K05186]
* GABRG2 (122492859): gamma-aminobutyric acid receptor subunit gamma [K05186]
* GABRP (122492485): gamma-aminobutyric acid receptor subunit pi [K05189]
* GABRR1 (122489756): gamma-aminobutyric acid receptor subunit rho [K05190]
* GABRR2 (122489757): gamma-aminobutyric acid receptor subunit rho [K05190]
* GABRR3 (122491349): gamma-aminobutyric acid receptor subunit rho [K05190]
* GABRQ (122477428): gamma-aminobutyric acid receptor subunit theta [K05192]
* GRIA1 (122493327): glutamate receptor 1 [K05197]
* GRIA2 (122475059): glutamate receptor 2 [K05198]
* GRIA3 (122477589): glutamate receptor 3 isoform X1 [K05199]
* GRIA4 (122482902): glutamate receptor 4 [K05200]
* GRIN1 (122475281): glutamate receptor ionotropic, NMDA 1 [K05208]
* GRIN2A (122471679): glutamate receptor ionotropic, NMDA 2A [K05209]
* GRIN2B (122473259): glutamate receptor ionotropic, NMDA 2B [K05210]
* GRIN2C (122485871): glutamate receptor ionotropic, NMDA 2C [K05211]
* GRIN2D (122494884): glutamate receptor ionotropic, NMDA 2D [K05212]
* GRIN3A (122475005): glutamate receptor ionotropic, NMDA 3A [K05213]
* GRIN3B (122488578): glutamate receptor ionotropic, NMDA 3B [K05214]
* SLC17A8 (122472579): MFS transporter, ACS family, solute carrier family 17 (sodium-dependent inorganic phosphate cotransporter), member 6/7/8 [K12302]
* SLC17A6 (122483626): MFS transporter, ACS family, solute carrier family 17 (sodium-dependent inorganic phosphate cotransporter), member 6/7/8 [K12302]
* SLC17A7 (122494821): MFS transporter, ACS family, solute carrier family 17 (sodium-dependent inorganic phosphate cotransporter), member 6/7/8 [K12302]
* SLC32A1 (122496280): solute carrier family 32 (vesicular inhibitory amino acid transporter) [K15015]
